Phytoene biosynthesis in Micromonospora inositola

Class: Carotenoid biosynthesis. Proteins placed by automatic annotation (unreviewed entries).

Other members. Genes: GA0070613_1652 (A0A1C5HQ29)
